A KEGG organism pathway
Organism: Setaria italica (foxtail millet) (Eukaryotes > Plants > Monocots > Grass family)
Derived from the reference map by orthology, which does not show that the pathway is active here.

Reactions:
5-Carboxy-2-pentenoyl-CoA => (3S)-3-Hydroxyadipyl-CoA. 5-Carboxy-2-pentenoyl-CoA + H2O <=> (3S)-3-Hydroxyadipyl-CoA (R06942, EC 4.2.1.17). Catalysed by enoyl-CoA hydratase: 101778931.
(3S)-3-Hydroxyadipyl-CoA => 3-Oxoadipyl-CoA. (3S)-3-Hydroxyadipyl-CoA + NAD+ <=> 3-Oxoadipyl-CoA + NADH + H+ (R06941, EC 1.1.1.157). Catalysed by 3-hydroxybutyryl-CoA dehydrogenase: 101784061.
Phenylpyruvate <=> L-Phenylalanine. L-Phenylalanine + 2-Oxoglutarate <=> Phenylpyruvate + L-Glutamate (R00694, EC 2.6.1.1, 2.6.1.5, 2.6.1.9). Catalysed by aspartate aminotransferase, chloroplastic: 101754781; tyrosine aminotransferase: 101770190, 101771219, 101758101, 101782097, 101785339, 101755781, 101769783; histidinol-phosphate aminotransferase: 101765452; aspartate aminotransferase, cytoplasmic: 101771115; aspartate aminotransferase, mitochondrial: 101760319, 101784980; bifunctional aspartate aminotransferase and glutamate/aspartate-prephenate aminotransferase: 101768098.
Phenylpyruvate => 2-Hydroxyphenylacetate. Phenylpyruvate + Oxygen <=> 2-Hydroxyphenylacetate + CO2 (R01372, EC 1.13.11.27). Catalysed by 4-hydroxyphenylpyruvate dioxygenase: 101764497, 101756001.
Phenylpyruvate <=> 2-Hydroxy-3-phenylpropenoate (R01378, EC 5.3.2.1). Catalysed by phenylpyruvate tautomerase: 101764466, 101765900, 101774678.
2-Phenylacetamide => Phenylacetic acid. 2-Phenylacetamide + H2O <=> Phenylacetic acid + Ammonia (R02540, EC 3.5.1.4). Catalysed by amidase: 101783533, 101758450, 101758859, 101763910, 106804180, 101783126.
L-Phenylalanine => trans-Cinnamate. L-Phenylalanine <=> trans-Cinnamate + Ammonia (R00697, EC 4.3.1.24, 4.3.1.25). Catalysed by phenylalanine ammonia-lyase: 101756700, 101780720, 101781123, 101781518, 101781925; phenylalanine/tyrosine ammonia-lyase: 101756300, 101780319, 101766005.
L-Phenylalanine => Phenethylamine. L-Phenylalanine <=> Phenethylamine + CO2 (R00699, EC 4.1.1.28). Catalysed by aromatic-L-amino-acid/L-tryptophan decarboxylase: 101771186, 101762761, 101765061, 101764227, 101763102, 101780238, 101770354.
Phenethylamine <=> Phenylacetaldehyde. Phenethylamine + Oxygen + H2O <=> Phenylacetaldehyde + Ammonia + Hydrogen peroxide (R02613, EC 1.4.3.21). Catalysed by primary-amine oxidase: 101782360, 101757997, 101784250, 101765584.

The pathway described above: Phenylalanine metabolism - Setaria italica (foxtail millet)
KEGG pathway sita00360
Class: Metabolism > Amino acid metabolism
